Organism: Fictibacillus solisalsi. Proteins placed by automatic annotation (unreviewed entries).

Sub-pathway: L-threonine from L-aspartate
Step 1 of 5: aspartate kinase (EC 2.7.2.4). Genes: SAMN04488137_1269 (A0A1G9UZR0), SAMN04488137_2405 (A0A1G9WV82), SAMN04488137_3979 (A0A1H0A935)
  L-aspartate + ATP = 4-phospho-L-aspartate + ADP [RHEA:23776]
Step 2 of 5: aspartate-semialdehyde dehydrogenase (EC 1.2.1.11). Genes: asd (SAMN04488137_1268, A0A1G9V038)
  L-aspartate 4-semialdehyde + phosphate + NADP(+) = 4-phospho-L-aspartate + NADPH + H(+) [RHEA:24284]
Step 3 of 5: homoserine dehydrogenase (EC 1.1.1.3). Genes: SAMN04488137_0176 (A0A1G9TAS7), SAMN04488137_0410 (A0A1G9TP60), SAMN04488137_2761 (A0A1G9XFW4)
  L-homoserine + NADP(+) = L-aspartate 4-semialdehyde + NADPH + H(+) [RHEA:15761]
Step 4 of 5: homoserine kinase (EC 2.7.1.39). Genes: thrB (SAMN04488137_2759, A0A1G9XF64)
  L-homoserine + ATP = O-phospho-L-homoserine + ADP + H(+) [RHEA:13985]
Step 5 of 5: threonine synthase (EC 4.2.3.1). Genes: SAMN04488137_2760 (A0A1G9XFT5)
  O-phospho-L-homoserine + H2O = L-threonine + phosphate [RHEA:10840]

Pathway: L-threonine biosynthesis (amino-acid biosynthesis) in Fictibacillus solisalsi.
